(R)-mevalonate degradation in Cystobacter fuscus DSM 2262

Class: Metabolic intermediate metabolism. Proteins placed by automatic annotation (unreviewed entries).

Sub-pathway: (S)-3-hydroxy-3-methylglutaryl-CoA from (R)-mevalonate
Step 1 of 1: hydroxymethylglutaryl-CoA reductase (EC 1.1.1.88). Genes: D187_008533 (S9PD83)
  (R)-mevalonate + 2 NAD(+) + CoA = (3S)-3-hydroxy-3-methylglutaryl-CoA + 2 NADH + 2 H(+) [RHEA:14833]
